# Protein modification > phosphorylation > protein aspartate phosphatase superfamily > FCP phosphatase families > subcluster G phosphatase

Organism: Brassica napus
Source: MapMan bin assignment (PLAZA 5.0)

Genes assigned to this bin (5):
A08p00210, A05p17240, C06p16290, C03p93290, C06p10810

Identifier: 18.4.26.1.4
Parent bin: Protein modification > phosphorylation > protein aspartate phosphatase superfamily > FCP phosphatase families
